MapMan bin: RNA processing > RNA modification > tRNA methylation > TRM9-TRM112 tRNA uridine-methyltransferase complex > component TRM112
Species: Salvia bowleyana
Database: MapMan bin assignment (PLAZA 5.0)
Identifier: 16.5.7.4.2
Parent bin: RNA processing > RNA modification > tRNA methylation > TRM9-TRM112 tRNA uridine-methyltransferase complex

Genes assigned to this bin (2):
- SalBow7G2639
- SalBow7G3516
